MapMan bin: Multi-process regulation > calcium-dependent signalling > calcium sensor (CML)
Species: Avicennia marina
Database: MapMan bin assignment (PLAZA 5.0)
Identifier: 27.7.2
Parent bin: Multi-process regulation > calcium-dependent signalling

Genes assigned to this bin (83):
- MSTRG.13490
- MSTRG.9021
- MSTRG.22451
- MSTRG.4435
- MSTRG.6408
- MSTRG.15389
- MSTRG.17636
- MSTRG.21883
- MSTRG.20756
- MSTRG.1404
- MSTRG.26117
- MSTRG.26425
- MSTRG.6390
- MSTRG.1403
- MSTRG.10766
- MSTRG.27179
- MSTRG.10663
- MSTRG.26139
- MSTRG.2002
- MSTRG.9765
- MSTRG.3332
- MSTRG.24723
- MSTRG.1304
- MSTRG.13622
- MSTRG.13741
- MSTRG.21328
- MSTRG.122
- MSTRG.23619
- MSTRG.8419
- MSTRG.3085
- MSTRG.19761
- MSTRG.17644
- MSTRG.1833
- MSTRG.18274
- MSTRG.2133
- MSTRG.25351
- MSTRG.7215
- MSTRG.11242
- MSTRG.26592
- MSTRG.18475
- MSTRG.22288
- MSTRG.3424
- MSTRG.5477
- MSTRG.15563
- MSTRG.18501
- MSTRG.12441
- MSTRG.3265
- MSTRG.19871
- MSTRG.17201
- MSTRG.6278
- MSTRG.12430
- MSTRG.7036
- MSTRG.13039
- MSTRG.2277
- MSTRG.25138
- MSTRG.15986
- MSTRG.13142
- MSTRG.4436
- MSTRG.25642
- MSTRG.18758
- MSTRG.6920
- MSTRG.3087
- MSTRG.17966
- MSTRG.21041
- MSTRG.9296
- MSTRG.23238
- MSTRG.15147
- MSTRG.20153
- MSTRG.19837
- MSTRG.22869
- MSTRG.23060
- MSTRG.14517
- MSTRG.9295
- MSTRG.23234
- MSTRG.27612
- MSTRG.4573
- MSTRG.4401
- MSTRG.25274
- MSTRG.15323
- MSTRG.19826
- MSTRG.5569
- MSTRG.26584
- MSTRG.2477
